Organism: Bordetella genomosp. 13. Proteins placed by automatic annotation (unreviewed entries).

Sub-pathway: (S)-tetrahydrodipicolinate from L-aspartate
Step 1 of 4: aspartate kinase (EC 2.7.2.4). Genes: CAL15_11765 (A0A1W6ZCM0)
  L-aspartate + ATP = 4-phospho-L-aspartate + ADP [RHEA:23776]
Step 2 of 4: aspartate-semialdehyde dehydrogenase (EC 1.2.1.11). Genes: asd (CAL15_09745, A0A1W6ZB79)
  L-aspartate 4-semialdehyde + phosphate + NADP(+) = 4-phospho-L-aspartate + NADPH + H(+) [RHEA:24284]
Step 3 of 4: 4-hydroxy-tetrahydrodipicolinate synthase (EC 4.3.3.7). Genes: dapA (CAL15_11930, A0A1W6ZCH3), CAL15_17865 (A0A1W6ZFI6), dapA (CAL15_19765, A0A1W6ZG66), dapA (CAL15_23120, A0A1W6ZHW9)
  L-aspartate 4-semialdehyde + pyruvate = (2S,4S)-4-hydroxy-2,3,4,5-tetrahydrodipicolinate + H2O + H(+) [RHEA:34171]
Step 4 of 4: 4-hydroxy-tetrahydrodipicolinate reductase (EC 1.17.1.8). Genes: dapB (CAL15_18165, A0A1W6ZFN6)
  (S)-2,3,4,5-tetrahydrodipicolinate + NAD(+) + H2O = (2S,4S)-4-hydroxy-2,3,4,5-tetrahydrodipicolinate + NADH + H(+) [RHEA:35323]
  (S)-2,3,4,5-tetrahydrodipicolinate + NADP(+) + H2O = (2S,4S)-4-hydroxy-2,3,4,5-tetrahydrodipicolinate + NADPH + H(+) [RHEA:35331]

Sub-pathway: LL-2,6-diaminopimelate from (S)-tetrahydrodipicolinate (succinylase route)
Step 1 of 3: 2,3,4,5-tetrahydropyridine-2,6-dicarboxylate N-succinyltransferase (EC 2.3.1.117). Genes: dapD (CAL15_09530, A0A1W6ZB34)
  (S)-2,3,4,5-tetrahydrodipicolinate + succinyl-CoA + H2O = (S)-2-succinylamino-6-oxoheptanedioate + CoA [RHEA:17325]
Step 3 of 3: succinyl-diaminopimelate desuccinylase (EC 3.5.1.18). Genes: dapE (CAL15_09535, A0A1W6ZBA7), CAL15_13460 (A0A1W6ZEK6), CAL15_15335 (A0A1W6ZJF1)
  N-succinyl-(2S,6S)-2,6-diaminopimelate + H2O = (2S,6S)-2,6-diaminopimelate + succinate [RHEA:22608]

Sub-pathway: DL-2,6-diaminopimelate from LL-2,6-diaminopimelate
Step 1 of 1: diaminopimelate epimerase (EC 5.1.1.7). Genes: dapF (CAL15_22795, A0A1W6ZI42)
  (2S,6S)-2,6-diaminopimelate = meso-2,6-diaminopimelate [RHEA:15393]

Sub-pathway: L-lysine from DL-2,6-diaminopimelate
Step 1 of 1: diaminopimelate decarboxylase (EC 4.1.1.20). Genes: lysA (CAL15_23370, A0A1W6ZIH9)
  meso-2,6-diaminopimelate + H(+) = L-lysine + CO2 [RHEA:15101]

Pathway: L-lysine biosynthesis via DAP pathway (amino-acid biosynthesis) in Bordetella genomosp. 13.
